MapMan bin: Lipid metabolism > phytosterols > campesterol synthesis > obtusifoliol 14-alpha demethylase
Species: Arabidopsis thaliana
Database: MapMan bin assignment (Mercator4 X4, Ensembl Plants 39)
Identifier: 5.5.1.2
Parent bin: Lipid metabolism > phytosterols > campesterol synthesis

Genes assigned to this bin (1):
- CYP51G1 (CYTOCHROME P450 51G1)
